Organism: Microbulbifer thermotolerans. Proteins placed by automatic annotation (unreviewed entries).

Sub-pathway: phosphatidylethanolamine from CDP-diacylglycerol
Step 2 of 2: phosphatidylserine decarboxylase (EC 4.1.1.65). Genes: psd (A3224_01105, A0A143HI18)
  a 1,2-diacyl-sn-glycero-3-phospho-L-serine + H(+) = a 1,2-diacyl-sn-glycero-3-phosphoethanolamine + CO2 [RHEA:20828]

Pathway: phosphatidylethanolamine biosynthesis (phospholipid metabolism) in Microbulbifer thermotolerans.
